Riboflavin biosynthesis in Aliidiomarina sanyensis

Class: Cofactor biosynthesis. Proteins placed by automatic annotation (unreviewed entries).

Sub-pathway: 2-hydroxy-3-oxobutyl phosphate from D-ribulose 5-phosphate
Step 1 of 1: 3,4-dihydroxy-2-butanone-4-phosphate synthase (EC 4.1.99.12). Genes: ribB (CWE11_05025, A0A432WNR8)
  D-ribulose 5-phosphate = (2S)-2-hydroxy-3-oxobutyl phosphate + formate + H(+) [RHEA:18457]

Sub-pathway: 5-amino-6-(D-ribitylamino)uracil from GTP
Step 1 of 4: GTP cyclohydrolase II (EC 3.5.4.25). Genes: ribA (CWE11_06620, A0A432WIB4)
  GTP + 4 H2O = 2,5-diamino-6-hydroxy-4-(5-phosphoribosylamino)-pyrimidine + formate + 2 phosphate + 3 H(+) [RHEA:23704]
Step 2 of 4: diaminohydroxyphosphoribosylaminopyrimidine deaminase (EC 3.5.4.26); 5-amino-6-(5-phosphoribosylamino)uracil reductase (EC 1.1.1.193). Genes: ribD (CWE11_05030, A0A432WNR3)
  2,5-diamino-6-hydroxy-4-(5-phosphoribosylamino)-pyrimidine + H2O + H(+) = 5-amino-6-(5-phospho-D-ribosylamino)uracil + NH4(+) [RHEA:21868]
  5-amino-6-(5-phospho-D-ribitylamino)uracil + NADP(+) = 5-amino-6-(5-phospho-D-ribosylamino)uracil + NADPH + H(+) [RHEA:17845]

Sub-pathway: riboflavin from 2-hydroxy-3-oxobutyl phosphate and 5-amino-6-(D-ribitylamino)uracil
Step 1 of 2: 6,7-dimethyl-8-ribityllumazine synthase (EC 2.5.1.78). Genes: ribH (CWE11_10230, A0A432WBI5)
  (2S)-2-hydroxy-3-oxobutyl phosphate + 5-amino-6-(D-ribitylamino)uracil = 6,7-dimethyl-8-(1-D-ribityl)lumazine + phosphate + 2 H2O + H(+) [RHEA:26152]
